A KEGG organism pathway
Organism: Planococcus liqunii (Prokaryotes > Bacteria > Bacilli > Planococcus)
Projected from a reference pathway through KEGG orthologs, so not all of it need apply to this organism.
Only part of this genome's gene assignments is listed here.

[Reaction sequence 1]
(1) 5-Phospho-alpha-D-ribose 1-diphosphate <=> 1-(5-Phospho-D-ribosyl)-ATP. 1-(5-Phospho-D-ribosyl)-ATP + Diphosphate <=> ATP + 5-Phospho-alpha-D-ribose 1-diphosphate (R01071, EC 2.4.2.17). Catalysed by ATP phosphoribosyltransferase: hisG (QWY22_06035).
(2) 1-(5-Phospho-D-ribosyl)-ATP => Phosphoribosyl-AMP. 1-(5-Phospho-D-ribosyl)-ATP + H2O <=> Phosphoribosyl-AMP + Diphosphate (R04035, EC 3.6.1.31). Catalysed by phosphoribosyl-AMP cyclohydrolase / phosphoribosyl-ATP pyrophosphohydrolase: hisIE (QWY22_06065).
(3) Phosphoribosyl-AMP => 5-(5-Phospho-D-ribosylaminoformimino)-1-(5-phosphoribosyl)-imidazole-4-carboxamide. Phosphoribosyl-AMP + H2O <=> 5-(5-Phospho-D-ribosylaminoformimino)-1-(5-phosphoribosyl)-imidazole-4-carboxamide (R04037, EC 3.5.4.19). Catalysed by phosphoribosyl-AMP cyclohydrolase / phosphoribosyl-ATP pyrophosphohydrolase: hisIE.
(4) 5-(5-Phospho-D-ribosylaminoformimino)-1-(5-phosphoribosyl)-imidazole-4-carboxamide <=> N-(5'-Phospho-D-1'-ribulosylformimino)-5-amino-1-(5''-phospho-D-ribosyl)-4-imidazolecarboxamide (R04640, EC 5.3.1.16). Catalysed by phosphoribosylformimino-5-aminoimidazole carboxamide ribotide isomerase: hisA (QWY22_06055).
(5) N-(5'-Phospho-D-1'-ribulosylformimino)-5-amino-1-(5''-phospho-D-ribosyl)-4-imidazolecarboxamide => D-erythro-1-(Imidazol-4-yl)glycerol 3-phosphate. N-(5'-Phospho-D-1'-ribulosylformimino)-5-amino-1-(5''-phospho-D-ribosyl)-4-imidazolecarboxamide + L-Glutamine <=> D-erythro-1-(Imidazol-4-yl)glycerol 3-phosphate + 1-(5'-Phosphoribosyl)-5-amino-4-imidazolecarboxamide + L-Glutamate (R04558, EC 4.3.2.10). Catalysed by imidazole glycerol-phosphate synthase subunit HisF: hisF (QWY22_06060); imidazole glycerol-phosphate synthase subunit HisH: hisH (QWY22_06050).
(6) D-erythro-1-(Imidazol-4-yl)glycerol 3-phosphate => 3-(Imidazol-4-yl)-2-oxopropyl phosphate. D-erythro-1-(Imidazol-4-yl)glycerol 3-phosphate <=> 3-(Imidazol-4-yl)-2-oxopropyl phosphate + H2O (R03457, EC 4.2.1.19). Catalysed by imidazoleglycerol-phosphate dehydratase: hisB (QWY22_06045).
(7) 3-(Imidazol-4-yl)-2-oxopropyl phosphate <=> L-Histidinol phosphate. L-Histidinol phosphate + 2-Oxoglutarate <=> 3-(Imidazol-4-yl)-2-oxopropyl phosphate + L-Glutamate (R03243, EC 2.6.1.9). Catalysed by histidinol-phosphate aminotransferase: hisC (QWY22_01340).
(8) L-Histidinol phosphate => L-Histidinol. L-Histidinol phosphate + H2O <=> L-Histidinol + Orthophosphate (R03013, EC 3.1.3.15). Catalysed by histidinol-phosphatase (PHP family): hisJ (QWY22_07040).
(9) L-Histidinol => L-Histidinal. L-Histidinol + NAD+ <=> L-Histidinal + NADH + H+ (R03012, EC 1.1.1.23). Catalysed by histidinol dehydrogenase: hisD (QWY22_06040).
(10) L-Histidinal => L-Histidine. L-Histidinal + H2O + NAD+ <=> L-Histidine + NADH + H+ (R01163, EC 1.1.1.23). Catalysed by histidinol dehydrogenase: hisD.

[Further reactions]
N-Formimino-L-glutamate => L-Glutamate. N-Formimino-L-glutamate + H2O <=> L-Glutamate + Formamide (R02285, EC 3.5.3.8). Catalysed by formiminoglutamase: hutG (QWY22_03485).
Imidazole-4-acetaldehyde => Imidazole-4-acetate. Imidazole-4-acetaldehyde + NAD+ + H2O <=> Imidazole-4-acetate + NADH + H+ (R04065, EC 1.2.1.3). Catalysed by aldehyde dehydrogenase (NAD+): QWY22_03880, QWY22_13570.

Name of this pathway: Histidine metabolism - Planococcus liqunii
KEGG pathway pliq00340
Class: Metabolism > Amino acid metabolism

[Modules complete in this genome]
Histidine biosynthesis, PRPP => histidine (M00026)
